Cyanoamino acid metabolism - Tarenaya hassleriana (spider flower)
KEGG pathway thj00460
Organism: Tarenaya hassleriana (spider flower) (Eukaryotes > Plants > Eudicots > Caper family)
Projected from a reference pathway through KEGG orthologs, so not all of it need apply to this organism.
Class: Metabolism > Metabolism of other amino acids

Reactions
* Formamide => Ammonia. Formamide + H2O <=> Formate + Ammonia (R00524, EC 3.5.1.49). Catalysed by formamidase: 104819873.
* Hydrogen cyanide + L-Cysteine => 3-Cyano-L-alanine. L-Cysteine + Hydrogen cyanide <=> Hydrogen sulfide + 3-Cyano-L-alanine (R03524, EC 4.4.1.9). Catalysed by L-3-cyanoalanine synthase/ cysteine synthase: 104802038, 104817302.
* 3-Cyano-L-alanine => L-Aspartate. 3-Cyano-L-alanine + 2 H2O <=> L-Aspartate + Ammonia (R00486, EC 3.5.5.4). Catalysed by beta-cyano-L-alanine hydratase/nitrilase: 104810929.
* L-Asparagine => L-Aspartate. L-Asparagine + H2O <=> L-Aspartate + Ammonia (R00485, EC 3.5.1.1). Catalysed by L-asparaginase / beta-aspartyl-peptidase: 104818355, 104825759.
* 3-Cyano-L-alanine => L-Asparagine. L-Asparagine <=> 3-Cyano-L-alanine + H2O (R01267, EC 3.5.5.4, 4.2.1.65). Catalysed by beta-cyano-L-alanine hydratase/nitrilase: 104810929.
* 3-Cyano-L-alanine => gamma-Glutamyl-beta-cyanoalanine. 3-Cyano-L-alanine + L-Glutamate <=> gamma-Glutamyl-beta-cyanoalanine + H2O (R03970, EC 2.3.2.2). Catalysed by gamma-glutamyltranspeptidase / glutathione hydrolase / leukotriene-C4 hydrolase: 104807716, 104814583.
* 3-Aminopropiononitrile => gamma-Glutamyl-beta-aminopropiononitrile. 3-Aminopropiononitrile + L-Glutamate <=> gamma-Glutamyl-beta-aminopropiononitrile + H2O (R03971, EC 2.3.2.2). Catalysed by gamma-glutamyltranspeptidase / glutathione hydrolase / leukotriene-C4 hydrolase: 104807716, 104814583.
* Dhurrin => (S)-4-Hydroxymandelonitrile. Dhurrin + H2O <=> (S)-4-Hydroxymandelonitrile + beta-D-Glucose (R10035, EC 3.2.1.21). Catalysed by beta-glucosidase: 104800363, 104822018, 104822021, 104802171, 104816030; beta-glucosidase: 104810969, 104810970, 104810727, 104817621, 104823781, 104821482, 104814905, 104826957, 104815064; beta-glucosidase: 104809512, 104809622, 104806983.
* Glycine <=> L-Serine. 5,10-Methylenetetrahydrofolate + Glycine + H2O <=> Tetrahydrofolate + L-Serine (R00945, EC 2.1.2.1). Catalysed by glycine hydroxymethyltransferase: 104800174, 104799847, 104806802, 104798675, 104804798, 104807662, 104816961, 104824922, 104823505.
* L-Phenylalanine => N-Hydroxy-L-phenylalanine. L-Phenylalanine + Oxygen + [Reduced NADPH---hemoprotein reductase] <=> N-Hydroxy-L-phenylalanine + [Oxidized NADPH---hemoprotein reductase] + H2O (R09579, EC 1.14.14.40). Catalysed by phenylalanine N-monooxygenase: 104816511.
* N-Hydroxy-L-phenylalanine => N,N-Dihydroxy-L-phenylalanine. N-Hydroxy-L-phenylalanine + Oxygen + [Reduced NADPH---hemoprotein reductase] <=> N,N-Dihydroxy-L-phenylalanine + [Oxidized NADPH---hemoprotein reductase] + H2O (R09580, EC 1.14.14.40). Catalysed by phenylalanine N-monooxygenase: 104816511.
* N,N-Dihydroxy-L-phenylalanine => (E)-Phenylacetaldoxime. N,N-Dihydroxy-L-phenylalanine <=> (E)-Phenylacetaldoxime + CO2 + H2O (R09581, EC 1.14.14.40). Catalysed by phenylalanine N-monooxygenase: 104816511.
* Mandelonitrile => Hydrogen cyanide. Mandelonitrile <=> Hydrogen cyanide + Benzaldehyde (R01767, EC 4.1.2.10). Catalysed by (R)-mandelonitrile lyase: 104812207; (R)-mandelonitrile lyase: 104798892.
* Prunasin => Mandelonitrile. Prunasin + H2O <=> Mandelonitrile + D-Glucose (R02558, EC 3.2.1.21). Catalysed by beta-glucosidase: 104800363, 104822018, 104822021, 104802171, 104816030; beta-glucosidase: 104810969, 104810970, 104810727, 104817621, 104823781, 104821482, 104814905, 104826957, 104815064; beta-glucosidase: 104809512, 104809622, 104806983.
* Amygdalin => Prunasin. Prunasin + D-Glucose <=> Amygdalin + H2O (R02985, EC 3.2.1.21). Catalysed by beta-glucosidase: 104800363, 104822018, 104822021, 104802171, 104816030; beta-glucosidase: 104810969, 104810970, 104810727, 104817621, 104823781, 104821482, 104814905, 104826957, 104815064; beta-glucosidase: 104809512, 104809622, 104806983.
* Lotaustralin => (2R)-2-Hydroxy-2-methylbutanenitrile. Lotaustralin + H2O <=> (2R)-2-Hydroxy-2-methylbutanenitrile + beta-D-Glucose (R10039, EC 3.2.1.21). Catalysed by beta-glucosidase: 104800363, 104822018, 104822021, 104802171, 104816030; beta-glucosidase: 104810969, 104810970, 104810727, 104817621, 104823781, 104821482, 104814905, 104826957, 104815064; beta-glucosidase: 104809512, 104809622, 104806983.
* Linamarin => Acetone cyanohydrin. Linamarin + H2O <=> Acetone cyanohydrin + beta-D-Glucose (R10040, EC 3.2.1.21). Catalysed by beta-glucosidase: 104800363, 104822018, 104822021, 104802171, 104816030; beta-glucosidase: 104810969, 104810970, 104810727, 104817621, 104823781, 104821482, 104814905, 104826957, 104815064; beta-glucosidase: 104809512, 104809622, 104806983.
